Pathway: RNA degradation - Butyricimonas faecihominis
KEGG pathway bfh03018
Organism: Butyricimonas faecihominis (Prokaryotes > Bacteria > Bacteroidota > Butyricimonas)
Genes are placed on KEGG's reference pathway by orthology. The organism may not use every step.
Class: Genetic Information Processing > Folding, sorting and degradation

The correct processing, quality control and turnover of cellular RNA molecules are critical to many aspects in the expression of genetic information. In eukaryotes, two major pathways of mRNA decay exist and both pathways are initiated by poly(A) shortening of the mRNA. In the 5' to 3' pathway, this is followed by decapping which then permits the 5' to 3' exonucleolytic degradation of transcripts. In the 3' to 5' pathway, the exosome, a large multisubunit complex, plays a key role. The exosome exists in archaeal cells, too. In bacteria, endoribonuclease E, a key enzyme involved in RNA decay and processing, organizes a protein complex called degradosome. RNase E or R interacts with the phosphate-dependent exoribonuclease polynucleotide phosphorylase, DEAD-box helicases, and additional factors in the RNA-degrading complex.

Genes
- F1611_14265: phosphopyruvate hydratase [K01689; EC 4.2.1.11]
- pnp (F1611_02835): polyribonucleotide nucleotidyltransferase [K00962; EC 2.7.7.8]
- F1611_04080: DEAD/DEAH box helicase [K11927; EC 5.6.2.7]
- F1611_07260: DEAD/DEAH box helicase [K11927; EC 5.6.2.7]
- rnr (F1611_17565): ribonuclease R [K12573; EC 3.1.13.1]
- F1611_04275: DEAD/DEAH box helicase [K05592; EC 5.6.2.7]
- F1611_01585: RecQ family ATP-dependent DNA helicase [K03654; EC 5.6.2.4]
- F1611_07655: RecQ family ATP-dependent DNA helicase [K03654; EC 5.6.2.4]
- recQ (F1611_10715): DNA helicase RecQ [K03654; EC 5.6.2.4]
- F1611_11000: transcription termination factor Rho [K03628]
- rny (F1611_19865): ribonuclease Y [K18682; EC 3.1.-.-]
- pfkA (F1611_10355): 6-phosphofructokinase [K00850; EC 2.7.1.11]
- dnaK (F1611_04420): molecular chaperone DnaK [K04043]
- groL (F1611_14650): chaperonin GroEL [K04077; EC 5.6.1.7]
- ppk1 (F1611_10050): polyphosphate kinase 1 [K00937; EC 2.7.4.1]
- F1611_01945: HD domain-containing protein [K00974; EC 2.7.7.72, 3.1.3.-, 3.1.4.-]
